1347903.3 (emmamglass/ProbioticsAndWomensHealth): Propanoate metabolism
Organism: Lederbergia wuyishanensis
7 reactions and 8 genes.
The model file names no subsystems; reactions are grouped by the subsystem or pathway that their identifiers have in BiGG, VMH, KEGG or MetaCyc, so a group may be only a fragment of its pathway.
The model names genes by KEGG entries, such as bmq:BMQ_1385. These are probably homologs, not this organism's own genes.

- Glycerone-phosphate => 2-Oxopropanal + Phosphate in the cytosol. Glycerone-Phosphate Phosphate-Lyase (Methylglyoxal-Forming) (EC 4.2.3.3), encoded by bmq:BMQ_1385.
- Propionate + ATP <=> Propionyl phosphate + ADP in the cytosol. ATP:propanoate phosphotransferase (EC 2.7.2.1, 2.7.2.15), encoded by achr:C2U31_11105 or bmet:BMMGA3_13190.
- Phosphate + Propionyl-CoA <=> CoA + Propionyl phosphate in the cytosol. PTAALT-RXN (EC 2.3.1.-, 2.3.1.222, 2.3.1.8), encoded by bfd:NCTC4823_00392.
- ATP + Propionate => Propionyladenylate + PPi in the cytosol. ATP:propanoate adenyltransferase (EC 6.2.1.1, 6.2.1.17), encoded by bmet:BMMGA3_03050 or bon:A361_22445.
- CoA + Propionyladenylate <=> AMP + H+ + Propionyl-CoA in the cytosol. Propionyladenylate:Coa Propionyltransferase (EC 6.2.1.1, 6.2.1.17), encoded by bmet:BMMGA3_03050 or bon:A361_22445.
- CoA + 2-Oxobutyrate <=> Formate + Propionyl-CoA in the cytosol. 2-Oxobutanoate formate lyase (EC 2.3.1.-, 2.3.1.54), encoded by gwc:GWCH70_3390.
- 2-Hydroxybutyrate + NAD <=> NADH + H+ + 2-Oxobutyrate in the cytosol. 2-Hydroxybutyrate:NAD+ oxidoreductase (EC 1.1.1.27), encoded by beo:BEH_12235.